Terpenoid backbone biosynthesis - Niallia sp. Man26
KEGG pathway nil00900
Organism: Niallia sp. Man26 (Prokaryotes > Bacteria > Bacilli > Niallia)
The steps and any description are KEGG's general ones. This genome's genes are matched to them by orthology.
Only part of this genome's gene assignments is listed here.
Class: Metabolism > Metabolism of terpenoids and polyketides

## C5 isoprenoid biosynthesis, non-mevalonate pathway (module M00096, complete in this genome)
1. D-Glyceraldehyde 3-phosphate + Pyruvate <=> 1-Deoxy-D-xylulose 5-phosphate. Pyruvate + D-Glyceraldehyde 3-phosphate <=> 1-Deoxy-D-xylulose 5-phosphate + CO2 (R05636, EC 2.2.1.7). Catalysed by 1-deoxy-D-xylulose-5-phosphate synthase: dxs (L8T27_013050).
2. 1-Deoxy-D-xylulose 5-phosphate => 2-C-Methyl-D-erythritol 4-phosphate. 2-C-Methyl-D-erythritol 4-phosphate + NADP+ <=> 1-Deoxy-D-xylulose 5-phosphate + NADPH + H+ (R05688, EC 1.1.1.267). Catalysed by 1-deoxy-D-xylulose-5-phosphate reductoisomerase: dxr (L8T27_007285).
3. 2-C-Methyl-D-erythritol 4-phosphate => 4-(Cytidine 5'-diphospho)-2-C-methyl-D-erythritol. 2-C-Methyl-D-erythritol 4-phosphate + CTP <=> 4-(Cytidine 5'-diphospho)-2-C-methyl-D-erythritol + Diphosphate (R05633, EC 2.7.7.60). Catalysed by 2-C-methyl-D-erythritol 4-phosphate cytidylyltransferase: ispD (L8T27_000580).
4. 4-(Cytidine 5'-diphospho)-2-C-methyl-D-erythritol => 2-Phospho-4-(cytidine 5'-diphospho)-2-C-methyl-D-erythritol. 4-(Cytidine 5'-diphospho)-2-C-methyl-D-erythritol + ATP <=> 2-Phospho-4-(cytidine 5'-diphospho)-2-C-methyl-D-erythritol + ADP (R05634, EC 2.7.1.148). Catalysed by 4-diphosphocytidyl-2-C-methyl-D-erythritol kinase: ispE (L8T27_000280).
5. 2-Phospho-4-(cytidine 5'-diphospho)-2-C-methyl-D-erythritol => 2-C-Methyl-D-erythritol 2,4-cyclodiphosphate. 2-Phospho-4-(cytidine 5'-diphospho)-2-C-methyl-D-erythritol <=> 2-C-Methyl-D-erythritol 2,4-cyclodiphosphate + CMP (R05637, EC 4.6.1.12). Catalysed by 2-C-methyl-D-erythritol 2,4-cyclodiphosphate synthase: ispF (L8T27_000585).
6. 2-C-Methyl-D-erythritol 2,4-cyclodiphosphate => 1-Hydroxy-2-methyl-2-butenyl 4-diphosphate. 2-C-Methyl-D-erythritol 2,4-cyclodiphosphate + 2 Reduced ferredoxin <=> 1-Hydroxy-2-methyl-2-butenyl 4-diphosphate + H2O + 2 Oxidized ferredoxin (R08689, EC 1.17.7.1). Catalysed by (E)-4-hydroxy-3-methylbut-2-enyl-diphosphate synthase: ispG (L8T27_013400). Alternatively: 1-Hydroxy-2-methyl-2-butenyl 4-diphosphate + H2O + Oxidized flavodoxin <=> 2-C-Methyl-D-erythritol 2,4-cyclodiphosphate + Reduced flavodoxin (R10859, EC 1.17.7.3). Catalysed by (E)-4-hydroxy-3-methylbut-2-enyl-diphosphate synthase: ispG.
7. 1-Hydroxy-2-methyl-2-butenyl 4-diphosphate => Isopentenyl diphosphate. Reaction R05884.
8. Isopentenyl diphosphate <=> Dimethylallyl diphosphate (R01123, EC 5.3.3.2). Catalysed by isopentenyl-diphosphate Delta-isomerase: fni (L8T27_010230), fni (L8T27_024390).

## Further reactions
- trans,trans-Farnesyl diphosphate => di-trans,poly-cis-Undecaprenyl diphosphate. trans,trans-Farnesyl diphosphate + 8 Isopentenyl diphosphate <=> di-trans,poly-cis-Undecaprenyl diphosphate + 8 Diphosphate (R06447, EC 2.5.1.31). Catalysed by undecaprenyl diphosphate synthase: L8T27_007275.

## Modules complete in this genome
- C5 isoprenoid biosynthesis, non-mevalonate pathway (M00096)
